Protein translocation > mitochondrion > outer mitochondrion membrane TOM translocation system > component Tom7
Lupinus albus, MapMan bin assignment (PLAZA 5.0)

Identifier: 23.2.1.3
Parent bin: Protein translocation > mitochondrion > outer mitochondrion membrane TOM translocation system

Genes assigned to this bin (2):
- Lalb_Chr16g0390871
- Lalb_Chr09g0331931
